3-deoxy-D-manno-octulosonate biosynthesis in Pseudoduganella guangdongensis

Class: Carbohydrate biosynthesis. Proteins placed by automatic annotation (unreviewed entries).

Sub-pathway: 3-deoxy-D-manno-octulosonate from D-ribulose 5-phosphate
Step 2 of 3: 3-deoxy-8-phosphooctulonate synthase (EC 2.5.1.55). Genes: kdsA (GTP41_07635, A0A6N9HG25)
  D-arabinose 5-phosphate + phosphoenolpyruvate + H2O = 3-deoxy-alpha-D-manno-2-octulosonate-8-phosphate + phosphate [RHEA:14053]
